Porphyrin metabolism - Streptosporangium roseum
KEGG pathway sro00860
Organism: Streptosporangium roseum (Prokaryotes > Bacteria > Actinomycetota > Streptosporangium)
Derived from the reference map by orthology, which does not show that the pathway is active here.
Class: Metabolism > Metabolism of cofactors and vitamins

Heme biosynthesis, plants and bacteria, glutamate => heme (module M00121, complete in this genome)
Step 1: L-Glutamate => L-Glutamyl-tRNA(Glu). tRNA(Glu) + L-Glutamate + ATP <=> L-Glutamyl-tRNA(Glu) + Diphosphate + AMP (R05578, EC 6.1.1.17). Catalysed by glutamyl-tRNA synthetase: Sros_8025.
Step 2: L-Glutamyl-tRNA(Glu) => (S)-4-Amino-5-oxopentanoate. L-Glutamyl-tRNA(Glu) + NADPH + H+ <=> (S)-4-Amino-5-oxopentanoate + tRNA(Glu) + NADP+ (R04109, EC 1.2.1.70). Catalysed by glutamyl-tRNA reductase: Sros_0548.
Step 3: (S)-4-Amino-5-oxopentanoate => 5-Aminolevulinate. 5-Aminolevulinate <=> (S)-4-Amino-5-oxopentanoate (R02272, EC 5.4.3.8). Catalysed by glutamate-1-semialdehyde 2,1-aminomutase: Sros_0556, Sros_3086, Sros_5894.
Step 4: 5-Aminolevulinate => Porphobilinogen. 2 5-Aminolevulinate <=> Porphobilinogen + 2 H2O (R00036, EC 4.2.1.24). Catalysed by porphobilinogen synthase: Sros_0551.
Step 5: Porphobilinogen => Hydroxymethylbilane. 4 Porphobilinogen + H2O <=> Hydroxymethylbilane + 4 Ammonia (R00084, EC 2.5.1.61). Catalysed by hydroxymethylbilane synthase: Sros_0549.
Step 6: Hydroxymethylbilane => Uroporphyrinogen III. Hydroxymethylbilane <=> Uroporphyrinogen III + H2O (R03165, EC 4.2.1.75). Catalysed by uroporphyrinogen-III synthase: Sros_5922; uroporphyrinogen III methyltransferase / synthase: Sros_0550.
Step 7: Uroporphyrinogen III => Coproporphyrinogen III. Uroporphyrinogen III <=> Coproporphyrinogen III + 4 CO2 (R03197, EC 4.1.1.37). Catalysed by uroporphyrinogen decarboxylase: Sros_6721.
Step 8: Coproporphyrinogen III => Protoporphyrinogen IX. Coproporphyrinogen III + 2 S-Adenosyl-L-methionine <=> Protoporphyrinogen IX + 2 CO2 + 2 L-Methionine + 2 5'-Deoxyadenosine (R06895, EC 1.3.98.3). Catalysed by oxygen-independent coproporphyrinogen III oxidase: Sros_3236.
Step 9: Protoporphyrinogen IX => Protoporphyrin. Protoporphyrinogen IX + 3 Oxygen <=> Protoporphyrin + 3 Hydrogen peroxide (R03222, EC 1.3.3.4). Catalysed by protoporphyrinogen/coproporphyrinogen III oxidase: Sros_6719.
Step 10: Protoporphyrin => Heme. Protoporphyrin + Fe2+ <=> Heme + 2 H+ (R00310, EC 4.98.1.1). Catalysed by protoporphyrin/coproporphyrin ferrochelatase: Sros_6777.

Cobalamin biosynthesis, cobyrinate a,c-diamide => cobalamin (module M00122, complete in this genome)
Step 1: Cob(II)yrinate a,c diamide => Adenosyl cobyrinate a,c diamide. 2 ATP + 2 Cob(II)yrinate a,c diamide + [Reduced NADPH---hemoprotein reductase] <=> 2 Triphosphate + 2 Adenosyl cobyrinate a,c diamide + [Oxidized NADPH---hemoprotein reductase] (R12184, EC 2.5.1.17). Catalysed by cob(I)alamin adenosyltransferase: Sros_1675; cob(I)alamin adenosyltransferase: Sros_5884.
Step 2: Adenosyl cobyrinate a,c diamide => Adenosyl cobyrinate hexaamide. Adenosyl cobyrinate a,c diamide + 4 L-Glutamine + 4 ATP + 4 H2O <=> Adenosyl cobyrinate hexaamide + 4 L-Glutamate + 4 Orthophosphate + 4 ADP (R05225, EC 6.3.5.10). Catalysed by adenosylcobyric acid synthase: Sros_7399.
Step 3: Adenosyl cobyrinate hexaamide => Adenosyl cobinamide. ATP + Adenosyl cobyrinate hexaamide + (R)-1-Aminopropan-2-ol <=> ADP + Orthophosphate + Adenosyl cobinamide (R07302, EC 6.3.1.10). Catalysed by adenosylcobinamide-phosphate synthase: Sros_7401.
Step 4: Adenosyl cobinamide => Adenosyl cobinamide phosphate. Adenosyl cobinamide + ATP <=> Adenosyl cobinamide phosphate + ADP (R05221, EC 2.7.1.156). Catalysed by adenosylcobinamide kinase / adenosylcobinamide-phosphate guanylyltransferase: Sros_2651. Alternatively: Adenosyl cobinamide + GTP <=> Adenosyl cobinamide phosphate + GDP (R06558, EC 2.7.1.156). Catalysed by adenosylcobinamide kinase / adenosylcobinamide-phosphate guanylyltransferase: Sros_2651.
- Alternative to steps 3-4: Adenosyl cobyrinate hexaamide => Adenosyl cobinamide phosphate. Adenosyl cobyrinate hexaamide + D-1-Aminopropan-2-ol O-phosphate + ATP <=> Adenosyl cobinamide phosphate + ADP + Orthophosphate (R06529, EC 6.3.1.10). Catalysed by adenosylcobinamide-phosphate synthase: Sros_7401.
Step 5: Adenosyl cobinamide phosphate => Adenosine-GDP-cobinamide. Adenosyl cobinamide phosphate + GTP <=> Adenosine-GDP-cobinamide + Diphosphate (R05222, EC 2.7.7.62). Catalysed by adenosylcobinamide kinase / adenosylcobinamide-phosphate guanylyltransferase: Sros_2651.
Step 6: New starting compound: Dimethylbenzimidazole => N1-(5-Phospho-alpha-D-ribosyl)-5,6-dimethylbenzimidazole. Nicotinate D-ribonucleotide + Dimethylbenzimidazole <=> Nicotinate + N1-(5-Phospho-alpha-D-ribosyl)-5,6-dimethylbenzimidazole + H+ (R04148, EC 2.4.2.21). Catalysed by nicotinate-nucleotide--dimethylbenzimidazole phosphoribosyltransferase: Sros_7365.
Step 7: N1-(5-Phospho-alpha-D-ribosyl)-5,6-dimethylbenzimidazole => alpha-Ribazole. N1-(5-Phospho-alpha-D-ribosyl)-5,6-dimethylbenzimidazole + H2O <=> alpha-Ribazole + Orthophosphate (R04594, EC 3.1.3.73). Catalysed by ribonuclease H / adenosylcobalamin/alpha-ribazole phosphatase: Sros_6815.
Step 8: Adenosine-GDP-cobinamide + alpha-Ribazole => Cobamide coenzyme. Cobamide coenzyme + GMP <=> Adenosine-GDP-cobinamide + alpha-Ribazole (R05223, EC 2.7.8.26). Catalysed by adenosylcobinamide-GDP ribazoletransferase: Sros_2650.

Heme biosynthesis, bacteria, glutamyl-tRNA => coproporphyrin III => heme (module M00926, complete in this genome)
Step 1: L-Glutamyl-tRNA(Glu) => (S)-4-Amino-5-oxopentanoate. Reaction R04109 (Sros_0548), as in step 2 of module M00121.
Step 2: (S)-4-Amino-5-oxopentanoate => 5-Aminolevulinate. Reaction R02272 (Sros_0556, Sros_3086, Sros_5894), as in step 3 of module M00121.
Step 3: 5-Aminolevulinate => Porphobilinogen. Reaction R00036 (Sros_0551), as in step 4 of module M00121.
Step 4: Porphobilinogen => Hydroxymethylbilane. Reaction R00084 (Sros_0549), as in step 5 of module M00121.
Step 5: Hydroxymethylbilane => Uroporphyrinogen III. Reaction R03165 (Sros_5922, Sros_0550), as in step 6 of module M00121.
Step 6: Uroporphyrinogen III => Coproporphyrinogen III. Reaction R03197 (Sros_6721), as in step 7 of module M00121.
Step 7: Coproporphyrinogen III => Coproporphyrin III. Coproporphyrinogen III + 3 Oxygen <=> Coproporphyrin III + 3 Hydrogen peroxide (R04178, EC 1.3.3.15). Catalysed by protoporphyrinogen/coproporphyrinogen III oxidase: Sros_6719.
Step 8: Coproporphyrin III => Fe-coproporphyrin III. Fe-coproporphyrin III + 2 H+ <=> Coproporphyrin III + Fe2+ (R11329, EC 4.99.1.9). Catalysed by protoporphyrin/coproporphyrin ferrochelatase: Sros_6777.
Step 9: Fe-coproporphyrin III => Heme. Fe-coproporphyrin III + 2 Hydrogen peroxide <=> Heme + 2 CO2 + 4 H2O (R11522, EC 1.3.98.5). Catalysed by hydrogen peroxide-dependent heme synthase: Sros_6718.

Siroheme biosynthesis, glutamyl-tRNA => siroheme (module M00846, complete in this genome)
Step 1: L-Glutamyl-tRNA(Glu) => (S)-4-Amino-5-oxopentanoate. Reaction R04109 (Sros_0548), as in step 2 of module M00121.
Step 2: (S)-4-Amino-5-oxopentanoate => 5-Aminolevulinate. Reaction R02272 (Sros_0556, Sros_3086, Sros_5894), as in step 3 of module M00121.
Step 3: 5-Aminolevulinate => Porphobilinogen. Reaction R00036 (Sros_0551), as in step 4 of module M00121.
Step 4: Porphobilinogen => Hydroxymethylbilane. Reaction R00084 (Sros_0549), as in step 5 of module M00121.
Step 5: Hydroxymethylbilane => Uroporphyrinogen III. Reaction R03165 (Sros_5922, Sros_0550), as in step 6 of module M00121.
Step 6: Uroporphyrinogen III => Precorrin 2. 2 S-Adenosyl-L-methionine + Uroporphyrinogen III <=> 2 S-Adenosyl-L-homocysteine + Precorrin 2 (R03194, EC 2.1.1.107). Catalysed by uroporphyrin-III C-methyltransferase / precorrin-2 dehydrogenase / sirohydrochlorin ferrochelatase: Sros_7364; uroporphyrinogen III methyltransferase / synthase: Sros_0550.
Step 7: Precorrin 2 => Sirohydrochlorin. Precorrin 2 + NAD+ <=> Sirohydrochlorin + NADH + H+ (R03947, EC 1.3.1.76). Catalysed by uroporphyrin-III C-methyltransferase / precorrin-2 dehydrogenase / sirohydrochlorin ferrochelatase: Sros_7364.
Step 8: Sirohydrochlorin => Siroheme. Siroheme + 2 H+ <=> Fe2+ + Sirohydrochlorin (R02864, EC 4.99.1.4). Catalysed by uroporphyrin-III C-methyltransferase / precorrin-2 dehydrogenase / sirohydrochlorin ferrochelatase: Sros_7364.

Cobalamin biosynthesis, anaerobic, uroporphyrinogen III => sirohydrochlorin => cobyrinate a,c-diamide (module M00924, partly present)
Step 1: Uroporphyrinogen III => Precorrin 2. Reaction R03194 (Sros_7364, Sros_0550), as in step 6 of module M00846.
Step 2: Precorrin 2 => Sirohydrochlorin. Reaction R03947 (Sros_7364), as in step 7 of module M00846.
Step 3: Sirohydrochlorin => Cobalt-sirohydrochlorin. Sirohydrochlorin + Cobalt ion <=> Cobalt-sirohydrochlorin + 2 H+ (R05807, EC 4.99.1.3). Catalysed by sirohydrochlorin cobaltochelatase: Sros_2713, Sros_7366.
Step 4: Cobalt-sirohydrochlorin => Cobalt-factor III. Cobalt-sirohydrochlorin + S-Adenosyl-L-methionine <=> Cobalt-factor III + S-Adenosyl-L-homocysteine (R05808, EC 2.1.1.151). Catalysed by precorrin-2 C20-methyltransferase / precorrin-3B C17-methyltransferase: Sros_5595.
Step 5: Cobalt-factor III => Cobalt-precorrin 4. Reaction R11580. No gene is listed for this step.
Step 6: Cobalt-precorrin 4 => Cobalt-precorrin 5A. Cobalt-precorrin 4 + S-Adenosyl-L-methionine <=> Cobalt-precorrin 5A + S-Adenosyl-L-homocysteine (R05810, EC 2.1.1.271). Catalysed by precorrin-4/cobalt-precorrin-4 C11-methyltransferase: Sros_5598.
Step 7: Cobalt-precorrin 5A => Cobalt-precorrin 5B. Reaction R07772. No gene is listed for this step.
Step 8: Cobalt-precorrin 5B => Cobalt-precorrin 6. Cobalt-precorrin 5B + S-Adenosyl-L-methionine <=> Cobalt-precorrin 6 + S-Adenosyl-L-homocysteine (R07773, EC 2.1.1.195). Catalysed by cobalt-precorrin-5B (C1)-methyltransferase: Sros_5597.
Step 9: Cobalt-precorrin 6 => Cobalt-dihydro-precorrin 6. Cobalt-precorrin 6 + NADH + H+ <=> Cobalt-dihydro-precorrin 6 + NAD+ (R05812, EC 1.3.1.106). Catalysed by precorrin-6A/cobalt-precorrin-6A reductase: Sros_5596.
Step 10: Cobalt-dihydro-precorrin 6 => Cobalt-precorrin 7. Cobalt-dihydro-precorrin 6 + S-Adenosyl-L-methionine <=> Cobalt-precorrin 7 + S-Adenosyl-L-homocysteine + CO2 (R07774, EC 2.1.1.196). Catalysed by precorrin-6B C5,15-methyltransferase / cobalt-precorrin-6B C5,C15-methyltransferase: Sros_5599.
Step 11: Cobalt-precorrin 7 => Cobalt-precorrin 8. Cobalt-precorrin 7 + S-Adenosyl-L-methionine <=> Cobalt-precorrin 8 + S-Adenosyl-L-homocysteine (R07775, EC 2.1.1.289). Catalysed by precorrin-6B C5,15-methyltransferase / cobalt-precorrin-6B C5,C15-methyltransferase: Sros_5599.
Step 12: Cobalt-precorrin 8 <=> Cobyrinate (R05814, EC 5.4.99.60). Catalysed by precorrin-8X/cobalt-precorrin-8 methylmutase: Sros_5593.
Step 13: Cobyrinate => Cob(II)yrinate a,c diamide. Cobyrinate + 2 L-Glutamine + 2 ATP + 2 H2O <=> Cob(II)yrinate a,c diamide + 2 L-Glutamate + 2 ADP + 2 Orthophosphate (R05815, EC 6.3.5.11). Catalysed by cobyrinic acid a,c-diamide synthase: Sros_5883.

Cobalamin biosynthesis, aerobic, uroporphyrinogen III => precorrin 2 => cobyrinate a,c-diamide (module M00925, partly present)
Step 1: Uroporphyrinogen III => Precorrin 2. Reaction R03194 (Sros_7364, Sros_0550), as in step 6 of module M00846.
Step 2: Precorrin 2 => Precorrin 3A. S-Adenosyl-L-methionine + Precorrin 2 <=> S-Adenosyl-L-homocysteine + Precorrin 3A + H+ (R03948, EC 2.1.1.130). Catalysed by precorrin-2 C20-methyltransferase / precorrin-3B C17-methyltransferase: Sros_5595.
Step 3: Precorrin 3A => Precorrin 3B. Precorrin 3A + Oxygen + NADH + H+ <=> Precorrin 3B + NAD+ + H2O (R05217, EC 1.14.13.83). Catalysed by precorrin-3B synthase: Sros_5592.
Step 4: Precorrin 3B => Precorrin 4. S-Adenosyl-L-methionine + Precorrin 3B <=> S-Adenosyl-L-homocysteine + Precorrin 4 (R05180, EC 2.1.1.131). Catalysed by precorrin-2 C20-methyltransferase / precorrin-3B C17-methyltransferase: Sros_5595.
Step 5: Precorrin 4 => Precorrin 5. S-Adenosyl-L-methionine + Precorrin 4 <=> S-Adenosyl-L-homocysteine + Precorrin 5 (R05181, EC 2.1.1.133). Catalysed by precorrin-4/cobalt-precorrin-4 C11-methyltransferase: Sros_5598.
Step 6: Precorrin 5 => Precorrin 6X. Reaction R05219. No gene is listed for this step.
Step 7: Precorrin 6X => Precorrin 6Y. Precorrin 6Y + NADP+ <=> Precorrin 6X + NADPH + H+ (R05150, EC 1.3.1.54). Catalysed by precorrin-6A/cobalt-precorrin-6A reductase: Sros_5596.
Step 8: Precorrin 6Y => Precorrin 8X. 2 S-Adenosyl-L-methionine + Precorrin 6Y <=> 2 S-Adenosyl-L-homocysteine + Precorrin 8X + CO2 (R05149, EC 2.1.1.132). Catalysed by precorrin-6B C5,15-methyltransferase / cobalt-precorrin-6B C5,C15-methyltransferase: Sros_5599.
Step 9: Precorrin 8X <=> Hydrogenobyrinate (R05177, EC 5.4.99.61). Catalysed by precorrin-8X/cobalt-precorrin-8 methylmutase: Sros_5593.
Step 10: Hydrogenobyrinate => Hydrogenobyrinate a,c diamide. Hydrogenobyrinate + 2 L-Glutamine + 2 ATP + 2 H2O <=> Hydrogenobyrinate a,c diamide + 2 Orthophosphate + 2 L-Glutamate + 2 ADP (R05224, EC 6.3.5.9). Catalysed by cobyrinic acid a,c-diamide synthase: Sros_5883.
Step 11: Hydrogenobyrinate a,c diamide => Cob(II)yrinate a,c diamide. Hydrogenobyrinate a,c diamide + Cobalt ion + ATP + H2O <=> Cob(II)yrinate a,c diamide + Orthophosphate + ADP + H+ (R05227, EC 6.6.1.2). Catalysed by cobaltochelatase CobN: Sros_5591.

Further reactions
- Glycine => 5-Aminolevulinate. Succinyl-CoA + Glycine <=> 5-Aminolevulinate + CoA + CO2 (R00830, EC 2.3.1.37). Catalysed by 5-aminolevulinate synthase: Sros_9236.
- Fe-coproporphyrin III => Heme. Fe-coproporphyrin III + 2 S-Adenosyl-L-methionine <=> Heme + 2 CO2 + 2 5'-Deoxyadenosine + 2 L-Methionine (R12002, EC 1.3.98.6). Catalysed by AdoMet-dependent heme synthase: Sros_4255.
- Cob(I)yrinate a,c diamide => Adenosyl cobyrinate a,c diamide. Cob(I)yrinate a,c diamide + ATP <=> Adenosyl cobyrinate a,c diamide + Triphosphate (R05220, EC 2.5.1.17). Catalysed by cob(I)alamin adenosyltransferase: Sros_1675; cob(I)alamin adenosyltransferase: Sros_5884.
- Uroporphyrinogen I => Coproporphyrinogen I. Uroporphyrinogen I <=> Coproporphyrinogen I + 4 CO2 (R04972, EC 4.1.1.37). Catalysed by uroporphyrinogen decarboxylase: Sros_6721.
- Protoporphyrin => Magnesium protoporphyrin. ATP + Protoporphyrin + Magnesium cation + H2O <=> ADP + Orthophosphate + Magnesium protoporphyrin + 2 H+ (R03877, EC 6.6.1.1). Catalysed by magnesium chelatase subunit D: Sros_5885; magnesium chelatase subunit I: Sros_8559.
- Fe2+ => Fe3+. Oxygen + 4 Fe2+ + 4 H+ <=> 4 Fe3+ + 2 H2O (R00078, EC 1.16.3.1). Catalysed by bacterioferritin: Sros_1332, Sros_5724.
- Biliverdin => Bilirubin. Bilirubin + Oxidised coenzyme F420-(gamma-Glu)n <=> Biliverdin + Reduced coenzyme F420-(gamma-Glu)n (R12481, EC 1.3.98.-). Catalysed by F420H(2)-dependent biliverdin reductase: Sros_5600, Sros_7957.
- Heme => Heme O. Heme + H2O + trans,trans-Farnesyl diphosphate <=> Heme O + Diphosphate (R07411, EC 2.5.1.141). Catalysed by heme o synthase: Sros_6012.
- Heme O => Heme A. Heme O + H2O + 2 Acceptor <=> Heme A + 2 Reduced acceptor (R07412, EC 1.17.99.9). Catalysed by heme a synthase: Sros_6009.
- Heme => Biliverdin + Fe2+. Heme + 6 Reduced ferredoxin + 3 Oxygen + 6 H+ <=> Biliverdin + Fe2+ + CO + 6 Oxidized ferredoxin + 3 H2O (R11579, EC 1.14.15.20). Catalysed by heme oxygenase (biliverdin-producing, ferredoxin): Sros_3241.
- Cob(I)alamin => Cobamide coenzyme. ATP + Cob(I)alamin <=> Triphosphate + Cobamide coenzyme (R01492, EC 2.5.1.17). Catalysed by cob(I)alamin adenosyltransferase: Sros_1675; cob(I)alamin adenosyltransferase: Sros_5884.
- Cobinamide => Adenosyl cobinamide. ATP + Cobinamide <=> Triphosphate + Adenosyl cobinamide (R07268, EC 2.5.1.17). Catalysed by cob(I)alamin adenosyltransferase: Sros_1675; cob(I)alamin adenosyltransferase: Sros_5884.

Modules complete in this genome
- Heme biosynthesis, plants and bacteria, glutamate => heme (M00121)
- Cobalamin biosynthesis, cobyrinate a,c-diamide => cobalamin (M00122)
- Siroheme biosynthesis, glutamyl-tRNA => siroheme (M00846)
- Heme biosynthesis, bacteria, glutamyl-tRNA => coproporphyrin III => heme (M00926)
